EMBL GEMs Streptomyces coelicolor A3 2: Xylan Metabolism
Organism: Streptomyces coelicolor A3 2
6 reactions and 3 genes.
The model file names no subsystems; reactions are grouped by the subsystem or pathway that their identifiers have in BiGG, VMH, KEGG or MetaCyc, so a group may be only a fragment of its pathway.

- H2O + Xylan (4 backbone units, 1 glcur side chain) <=> D-Glucuronate + Xylotetraose in the cytosol. Alpha-glucuronidase, de-branching xylan, no gene assigned.
- 3 H2O + Xylotetraose <=> 4 D-Xylose in the cytosol. Exo-xylosidase, encoded by NP_624621.1 or NP_630676.1.
- 2 H2O + Xylotriose <=> 3 D-Xylose in the cytosol. Exo-xylosidase, encoded by NP_624621.1 or NP_630676.1.
- H2O + Xylobiose <=> 2 D-Xylose in the cytosol. Exo-xylosidase, encoded by NP_624621.1 or NP_630676.1.
- H2O + Xylan (12 backbone units, 3 glcur side chain) => Xylan (4 backbone units, 1 glcur side chain) + Xylan (8 backbone units, 2 glcur side chain) in the extracellular space. Xylanase (endo-acting) (extracellular), encoded by NP_624983.1.
- H2O + Xylan (8 backbone units, 2 glcur side chain) => 2 Xylan (4 backbone units, 1 glcur side chain) in the extracellular space. Xylanase (endo-acting) (extracellular), encoded by NP_624983.1.